Aromatic Compound degradation in Alteromonas confluentis KCTC 42603
Subsystem of EMBL GEMs Alteromonas confluentis KCTC 42603, a genome-scale metabolic model of Alteromonas confluentis KCTC 42603. It holds 6 reactions and 4 genes.
The model file names no subsystems; reactions are grouped by the subsystem or pathway that their identifiers have in BiGG, VMH, KEGG or MetaCyc, so a group may be only a fragment of its pathway.

1. Benzoylsuccinyl-CoA thiolase (BSCT)
   CoA + 4 H+ + O-Succinylbenzoyl-CoA ⇌ Succinyl-CoA + Benzoyl-CoA  (cytosol)

2. Succinyl:benzoate CoA transferase (SUCBZT1)
   4 H+ + Succinyl-CoA + Benzoate ⇌ Succinate + Benzoyl-CoA  (cytosol)
   Genes: WP_070125860.1

3. Succinyl:4-hydroxybenzoate CoA transferase (SUCBZT2)
   4-Hydroxybenzoate + Succinyl-CoA ⇌ Succinate + 4 hydroxybenoyl CoA  (cytosol)
   Genes: WP_070125860.1

4. Benzyl alcohol dehydrogenase (BZALDH), EC 1.1.1.90
   NAD+ + Benzyl alcohol ⇌ H+ + NADH + Benzaldehyde  (cytosol)
   Genes: WP_070126720.1

5. Benzaldehyde dehydrogenase (BZDH), EC 1.2.1.29
   H2O + NAD+ + Benzaldehyde → 2 H+ + NADH + Benzoate  (cytosol)
   Genes: WP_070126721.1

6. VNDH 2 (VNDH_2), EC 1.2.1.64
   H2O + NAD+ + 4-Hydroxybenzaldehyde → 4-Hydroxybenzoate + 2 H+ + NADH  (cytosol)
   Genes: WP_070124815.1